alpha-Linolenic acid metabolism - Cavia porcellus (domestic guinea pig)
KEGG pathway cpoc00592
Organism: Cavia porcellus (domestic guinea pig) (Eukaryotes > Animals > Mammals > Rodents)
Genes are placed on KEGG's reference pathway by orthology. The organism may not use every step.
Class: Metabolism > Lipid metabolism

Reactions:
* OPC8-CoA => trans-2-Enoyl-OPC8-CoA. OPC8-CoA + FAD <=> trans-2-Enoyl-OPC8-CoA + FADH2 (R07888, EC 1.3.3.6). Catalysed by acyl-CoA oxidase: Acox1 (100135467), Acox3 (100716952).
* 3-Oxo-OPC8-CoA => OPC6-CoA. OPC6-CoA + Acetyl-CoA <=> CoA + 3-Oxo-OPC8-CoA (R07891, EC 2.3.1.16). Catalysed by acetyl-CoA acyltransferase 1: Acaa1 (100722514).
* OPC6-CoA => trans-2-Enoyl-OPC6-CoA. OPC6-CoA + FAD <=> trans-2-Enoyl-OPC6-CoA + FADH2 (R07892, EC 1.3.3.6). Catalysed by acyl-CoA oxidase: Acox1, Acox3.
* 3-Oxo-OPC6-CoA => OPC4-CoA. OPC4-CoA + Acetyl-CoA <=> CoA + 3-Oxo-OPC6-CoA (R07895, EC 2.3.1.16). Catalysed by acetyl-CoA acyltransferase 1: Acaa1.
* OPC4-CoA => trans-2-Enoyl-OPC4-CoA. OPC4-CoA + FAD <=> trans-2-Enoyl-OPC4-CoA + FADH2 (R07896, EC 1.3.3.6). Catalysed by acyl-CoA oxidase: Acox1, Acox3.
* 3-Oxo-OPC4-CoA => (+)-7-Isojasmonic acid CoA. (+)-7-Isojasmonic acid CoA + Acetyl-CoA <=> CoA + 3-Oxo-OPC4-CoA (R07899, EC 2.3.1.16). Catalysed by acetyl-CoA acyltransferase 1: Acaa1.
* (9Z,12Z,15Z)-Octadecatrienoic acid => Stearidonic acid. (9Z,12Z,15Z)-Octadecatrienoic acid + Reduced acceptor + Oxygen <=> Stearidonic acid + Acceptor + 2 H2O (R07861, EC 1.14.19.-). Catalysed by acyl-CoA 6-desaturase (Delta-6 desaturase): Fads2 (100724176).
* Phosphatidylcholine => (9Z,12Z,15Z)-Octadecatrienoic acid. Phosphatidylcholine + H2O <=> 1-Acyl-sn-glycero-3-phosphocholine + (9Z,12Z,15Z)-Octadecatrienoic acid (R07859, EC 3.1.1.4). Catalysed by secretory phospholipase A2: Pla2g2a (100135599), Pla2g12a (100713638), Pla2g12b (100716470), Pla2g2c (100727590), Pla2g2f (100727867), Pla2g2d (100728149), Pla2g5 (100728430), 100731109, Pla2g3 (100731689), Pla2g2e (100732208), Pla2g1b (100732984), Pla2g10 (100733072); phospholipase B1, membrane-associated: Plb1 (100135633); cytosolic phospholipase A2: Pla2g4a (100715719), Pla2g4e (100721732), Pla2g4d (100734841), Pla2g4f (100735123); calcium-independent phospholipase A2: Pla2g6 (100726758); HRAS-like suppressor 3: Plaat3 (100723254), 100731098.
* Phosphatidylcholine => (9Z,12Z,15Z)-Octadecatrienoic acid. Phosphatidylcholine + H2O <=> 2-Acyl-sn-glycero-3-phosphocholine + (9Z,12Z,15Z)-Octadecatrienoic acid (R07860, EC 3.1.1.32). Catalysed by HRAS-like suppressor 3: Plaat3, 100731098.
